Pentose and glucuronate interconversions in unclassified Ruminiclostridium (metagenomic species pangenome msp_0252)
Subsystem of Gut microbiome atlas model msp_0252, a genome-scale metabolic model of unclassified Ruminiclostridium (metagenomic species pangenome msp_0252). It holds 10 reactions.
The model file names no subsystems; reactions are grouped by the subsystem or pathway that their identifiers have in BiGG, VMH, KEGG or MetaCyc, so a group may be only a fragment of its pathway.

reaction | equation | compartment | EC | gene rule | PMID
UTP:alpha-D-glucose-1-phosphate uridylyltransferase | UTP + Glucose-1-phosphate <-> PPi + UDP-glucose | cytosol | 2.7.7.9 | - | -
D-xylose:NADP+ 1-oxidoreductase | NADP + Xylose <-> NADPH + H+ + D-Xylonolactone | cytosol | 1.1.1.179 | - | -
ATP:D-ribulose 5-phosphotransferase | ATP + D-Ribulose -> ADP + D-Ribulose5-phosphate | cytosol | 2.7.1.16, 2.7.1.47 | - | -
2-Dehydro-3-deoxy-D-gluconate:NAD+ 5-oxidoreductase | NADH + H+ + 2,5-Diketo-3-deoxy-D-gluconate -> NAD + 2-keto-3-deoxygluconate | cytosol | 1.1.1.125, 1.1.1.127 | - | -
ATP:D-xylulose 5-phosphotransferase | ATP + D-Lyxulose -> ADP + D-Xylulose5-phosphate | cytosol | 2.7.1.17 | - | -
ATP:L-rhamnulose 1-phosphotransferase | ATP + L-Lyxulose <-> ADP + L-Xylulose 1-phosphate | cytosol | 2.7.1.5 | - | -
Xylitol:NADP+ 4-oxidoreductase (L-xylulose-forming) | NADPH + H+ + L-Lyxulose -> NADP + Xylitol | cytosol | 1.1.1.10 | - | -
ATP:L-ribulose 5-phosphotransferase | ATP + L-Ribulose -> ADP + L-ribulose-5-phosphate | cytosol | 2.7.1.16 | - | -
beta-D-Glucuronoside glucuronosohydrolase | H2O + Glucuronide -> Alcohol + Glucuronate | cytosol | 3.2.1.31 | - | -
D-Glucuronate ketol-isomerase | Glucuronate <-> D-Fructuronate | cytosol | 5.3.1.12 | - | -